Lipid metabolism > phytosterol biosynthesis > phytosterol homeostasis
Allium sativum, MapMan bin assignment (PLAZA 5.0)

Identifier: 5.5.5
Parent bin: Lipid metabolism > phytosterol biosynthesis
Child terms with annotated genes: Lipid metabolism > phytosterol biosynthesis > phytosterol homeostasis > regulatory protein (HISE1) (3)

Lipid metabolism > phytosterol biosynthesis > phytosterol homeostasis > regulatory protein (HISE1) (3):
Asa5G03993, Asa6G04230, Asa8G01876
